# spermatogenic failure 11

Organism: Mus musculus
Source: Rat Genome Database disease ontology annotations
Evidence codes: ISO sequence orthology

A spermatogenic failure that is characterized by autosomal dominant inheritance of oligozoospermia and in some cases teratozoospermia and/or moderate asthenozoospermia that has material basis in mutation in the KLHL10 gene on chromosome 17q21.

Genes annotated directly (1):
- Klhl10 (kelch-like 10): ISO from OMIM; ISO from ClinVar PMID:25741868

Identifier: DOID:0070180
Synonyms: KLHL10-RELATED CONDITION; SPGF11
Parent terms: is a autosomal dominant disease; is a spermatogenic failure
